Organism: Weissella minor. Proteins placed by automatic annotation (unreviewed entries).

Sub-pathway: malonyl-CoA from acetyl-CoA
Step 1 of 1: acetyl-CoA carboxytransferase (EC 2.1.3.15). Genes: accD (IV67_GL000910, A0A0R2JG46), IV67_GL000911 (A0A0R2JG62)
  N(6)-carboxybiotinyl-L-lysyl-[protein] + acetyl-CoA = N(6)-biotinyl-L-lysyl-[protein] + malonyl-CoA [RHEA:54728]

Pathway: malonyl-CoA biosynthesis (lipid metabolism) in Weissella minor.
